Predicted complex FBXO2-LAMA3-PPT2
Organism: Homo sapiens
Complex Portal accession: CPX-24813

Components:
1. LAMA3 (Laminin subunit alpha-3, UniProt Q16787)
2. FBXO2 (F-box only protein 2, UniProt Q9UK22)
3. PPT2 (Lysosomal thioesterase PPT2, UniProt Q9UMR5)

hu.MAP: huMAP3_09215.1
Evidence: machine learning method evidence used in automatic assertion (ECO:0008004)